Target: Dcc
Organism: Mus musculus (translated from human by orthology)
Evidence: text mining, prediction, high-throughput screens or automatic expansion of pathway diagrams; not curated as such by hand
Identifier: P70211
Protein name: Netrin receptor DCC

Text-mined or predicted regulation:
- Bcl11a (BCL11 transcription factor A) induces transcription of Dcc [GEREDB; PMID 20534004]
- Pbx1 (Pre-B-cell leukemia transcription factor 1) induces transcription of Dcc [ExTRI; PMID 22748019]
- Transcription factors without a cited paper, each regulates transcription of Dcc: Arnt, Eomes, Foxa2, Hoxa9, Meis1, Nme2, Onecut1, Pax8, Pou4f2, Six2, Sox11, Spib [ReMap, DoRothEA confidence D]; Cebpa, Ctcf, Egr1, Esr1, Foxa1, Prdm14, Runx1, Stat1, Znf263 [PAZAR, DoRothEA confidence D]; Hnf4a [HOCOMOCO, PAZAR, DoRothEA confidence C]; Sox2 [PAZAR, ReMap, DoRothEA confidence B]
- Phosphorylation at Tyr1420 by Src [REACH, Sparser; PMID 21849478, 26323693]